# A0A0G2JXD5
Organism: Rattus norvegicus (translated from human by orthology)
Identifier: A0A0G2JXD5

Regulation collected from pathway and interaction resources:
- A6KSF8 acts on A0A0G2JXD5 [DOMINO, PhosphoPoint, SPIKE; PMID 16273093]
- Fyn inhibits A0A0G2JXD5 [PhosphoSite, SIGNOR, iPTMnet; PMID 17560670]
- Lck inhibits A0A0G2JXD5 [PhosphoSite, SIGNOR, iPTMnet; PMID 19201754]
- Prkcd inhibits A0A0G2JXD5 [PhosphoSite, SIGNOR, iPTMnet; PMID 20335173]
- Src (Proto-oncogene tyrosine-protein kinase Src) inhibits A0A0G2JXD5 [PhosphoSite, SIGNOR, iPTMnet; PMID 17560670]
- Tgfbr1 acts on A0A0G2JXD5 [HPRD, PhosphoPoint; PMID 15761153]
- Signalling regulators without a cited paper, each acts on A0A0G2JXD5: Akt1 [PhosphoPoint]
- Foxp3 regulates transcription of A0A0G2JXD5 [HTRIdb; PMID 20554955]